Carbohydrate metabolism > starch metabolism > granule initiation
Lolium perenne, MapMan bin assignment (PLAZA 5.0)

Identifier: 3.2.1
Parent bin: Carbohydrate metabolism > starch metabolism
Child terms with annotated genes: Carbohydrate metabolism > starch metabolism > granule initiation > initiation factor (PTST2) (1); Carbohydrate metabolism > starch metabolism > granule initiation > initiation factor (MRC/PII1) (1); Carbohydrate metabolism > starch metabolism > granule initiation > initiation factor (MFP1) (1)

Carbohydrate metabolism > starch metabolism > granule initiation > initiation factor (PTST2) (1):
V3.Lp_chr4_0G8026

Carbohydrate metabolism > starch metabolism > granule initiation > initiation factor (MRC/PII1) (1):
V3.Lp_chr6_0G5664

Carbohydrate metabolism > starch metabolism > granule initiation > initiation factor (MFP1) (1):
- V3.Lp_chr1_0G4938
